Organism: Emergencia timonensis. Proteins placed by automatic annotation (unreviewed entries).

Sub-pathway: 7,8-dihydroneopterin triphosphate from GTP
Step 1 of 1: GTP cyclohydrolase I (EC 3.5.4.16). Genes: folE (DW099_06290, A0A415E523)
  GTP + H2O = 7,8-dihydroneopterin 3'-triphosphate + formate + H(+) [RHEA:17473]

Pathway: 7,8-dihydroneopterin triphosphate biosynthesis (cofactor biosynthesis) in Emergencia timonensis.
